Regulon: BnaA08g30700D targets
Species: Brassica napus
Database: PlantRegMap
Method: promoter motif matches that lie in conserved elements or pass the FunTFBS conservation filter

Targets with a functional binding site (FunTFBS) (24):
BnaA02g02760D, BnaA02g05350D, BnaA02g09130D, BNAA03G09880D, BnaA07g09130D, BnaC02g06210D, BnaC02g47030D, BnaC03g04470D, BnaC03g35860D, BnaC04g19450D, BnaC04g33920D, BnaC06g16250D, BnaC06g16260D, BnaC06g16980D, BnaC06g30710D, BnaC07g02640D, BnaC07g14250D, BNAC07G28560D, BnaC07g36230D, BnaC08g06100D, BnaC08g46650D, BnaC09g07950D, BnaC09g54110D, BnaCnng55380D
